A KEGG organism pathway
Organism: Fervidobacterium islandicum (Prokaryotes > Bacteria > Thermotogota > Fervidobacterium)
Derived from the reference map by orthology, which does not show that the pathway is active here.

## Genes
- NA23_01520: undecaprenyl/decaprenyl-phosphate alpha-N-acetylglucosaminyl 1-phosphate transferase [K02851; EC 2.7.8.33, 2.7.8.35]
- NA23_00710: TDP-N-acetylfucosamine:lipid II N-acetylfucosaminyltransferase [K12582; EC 2.4.1.325]
- NA23_09220: TDP-N-acetylfucosamine:lipid II N-acetylfucosaminyltransferase [K12582; EC 2.4.1.325]
- NA23_02895: serine O-acetyltransferase [K00640; EC 2.3.1.30]

This pathway is Exopolysaccharide biosynthesis - Fervidobacterium islandicum.
KEGG pathway fia00543
Class: Metabolism > Glycan biosynthesis and metabolism

Extracellular polysaccharides or exopolysaccharides (EPS) are diverse macromolecules synthesized by microorganisms and secreted into the surrounding environment. Major parts of biofilms for bacterial communities are formed by exopolysaccharides, such as colonic acid, alginate, Psl polysaccharide, poly-N-acetyl-glucosamine and vibrio polysaccharide. Other examples of EPSs include amylovoran and stewartan in plant-pathogenic bacteria, as well as industrially used xanthan.
